Organism: Dictyostelium discoideum

Inferred computationally, by protein orthology, from the curated human pathway; names of forms and residue numbers follow that pathway's proteins.

Steps in order, forming a cycle whose starting point here is arbitrary:

Step 1: 1-acyl LPE is acylated to PE by LPEAT
Equation: acyl-CoA [cytosol] + 1-acyl LPE [endoplasmic reticulum membrane] -> PE [endoplasmic reticulum membrane] + CoA-SH [cytosol]
Catalysed by: LPEAT [endoplasmic reticulum membrane], 1-acylglycerol-3-phosphate O-acyltransferase activity (EC 2.3.1.51)
Where:
  1-acyl LPE = 1-acyl-sn-glycero-3-phosphoethanolamine
  PE = phosphatidylethanolamine zwitterion
  CoA-SH = coenzyme A(4-)
  LPEAT = any of MBOAT1 (DDB_G0278541), MBOAT2 (DDB_G0278541), LPCAT3 (DDB_G0278541)
PMID: 18781350, 19351971, 18772128, 18195019, 18458083, 18287005
Followed by: step 6, step 2, step 4, step 5
Leads on, in another pathway, to: PE is converted to PS by PTDSS2; PE is methylated to PC by PEMT

Step 2: PE is hydrolyzed to 2-acyl LPE by PLA2[4]
Equation: PE [endoplasmic reticulum membrane] + H2O [cytosol] -> 2-acyl LPE [endoplasmic reticulum membrane] + LCFA(-) [endoplasmic reticulum membrane]
Catalysed by: PLA2(4) [cytosol], glycerophospholipid phospholipase A1 activity (EC 3.1.1.32)
Where:
  2-acyl LPE = 2-acyl-sn-glycero-3-phosphoethanolamine
  LCFA(-) = long-chain fatty acid anion
  PLA2(4) = any of PLA2G4A:Ca2+, PLA2G4D (DDB_G0292858), PLA2G4E (DDB_G0292858), PLA2G4F (DDB_G0292858)
  PLA2G4A:Ca2+ = complex of 2 Ca2+, PLA2G4A (DDB_G0292858)
PMID: 20705608
Follows, from another pathway: CDP-ETA and DAG are converted to PE by CEPT1/EPT1
Followed by: step 3
Leads on, in another pathway, to: 2-acyl LPE is hydrolyzed to GPETA by PLA2G4C

Step 3: 2-acyl LPE is acylated to PE by LPEAT
Equation: acyl-CoA [cytosol] + 2-acyl LPE [endoplasmic reticulum membrane] -> PE [endoplasmic reticulum membrane] + CoA-SH [cytosol]
Catalysed by: LPEAT [endoplasmic reticulum membrane], 2-acylglycerol-3-phosphate O-acyltransferase activity (EC 2.3.1.52)
PMID: 18781350, 19351971, 18772128, 18195019, 18458083, 18287005
Followed by: step 6, step 2, step 4, step 5
Leads on, in another pathway, to: PE is converted to PS by PTDSS2; PE is methylated to PC by PEMT

Step 4: PE is hydrolyzed to 2-acyl LPE by PLA2G4C
Equation: PE [endoplasmic reticulum membrane] + H2O [cytosol] -> 2-acyl LPE [endoplasmic reticulum membrane] + LCFA(-) [endoplasmic reticulum membrane]
Catalysed by: PLA2G4C (DDB_G0292858) [endoplasmic reticulum membrane], glycerophospholipid phospholipase A1 activity (EC 3.1.1.32)
PMID: 20705608, 15944408, 19501189
Follows, from another pathway: CDP-ETA and DAG are converted to PE by CEPT1/EPT1
Followed by: step 3
Leads on, in another pathway, to: 2-acyl LPE is hydrolyzed to GPETA by PLA2G4C

Step 5: PE is hydrolyzed to 1-acyl LPE by PLA2[2]
Equation: PE [endoplasmic reticulum membrane] + H2O [cytosol] -> 1-acyl LPE [endoplasmic reticulum membrane] + LCFA(-) [endoplasmic reticulum membrane]
Catalysed by: PLA2(8) [cytosol], A2-type glycerophospholipase activity (EC 3.1.1.4)
Where:
  PLA2(8) = any of PLA2G4A:Ca2+, PLA2G4B (DDB_G0292858), PLA2G4D (DDB_G0292858), PLA2G4E (DDB_G0292858), PLA2G4F (DDB_G0292858), Homologues of PLBD1
  Homologues of PLBD1 = any of plbC, plbD, plbE, plbA, plbF, plbB, plbG
PMID: 9417066, 19019078, 20705608, 16617059, 15944408, 19501189, 18614531, 10336645, 10092647
Follows, from another pathway: CDP-ETA and DAG are converted to PE by CEPT1/EPT1
Followed by: step 1
Leads on, in another pathway, to: 1-acyl LPE is hydrolyzed to GPETA by PLA2G4C

Step 6: PE is hydrolyzed to 1-acyl LPE by PLA2[3]
Equation: PE [endoplasmic reticulum membrane] + H2O [cytosol] -> 1-acyl LPE [endoplasmic reticulum membrane] + LCFA(-) [endoplasmic reticulum membrane]
Catalysed by: PNPLA8 (DDB_G0283551) [endoplasmic reticulum membrane], A2-type glycerophospholipase activity (EC 3.1.1.4)
PMID: 12359733, 15695510, 2925633
Follows, from another pathway: CDP-ETA and DAG are converted to PE by CEPT1/EPT1
Followed by: step 1
Leads on, in another pathway, to: 1-acyl LPE is hydrolyzed to GPETA by PLA2G4C

Genes (10): DDB_G0278541, DDB_G0283551, DDB_G0292858, plbA, plbB, plbC, plbD, plbE, plbF, plbG

These steps make up the pathway: Acyl chain remodelling of PE
Reactome R-DDI-1482839; GO: phosphatidylethanolamine acyl-chain remodeling (GO:0036152)

Parent pathway: Glycerophospholipid biosynthesis

PMID: 20705608, 12359733, 18458083, 18195019, 18287005